Organism: Cucumis sativus L.
Source: MapMan bin assignment (PLAZA 5.0)

Genes assigned to this bin (2):
- CsaV3_2G007000
- CsaV3_1G028050

MapMan bin: Solute transport > primary active transport > VHP PPase family > proton-translocating pyrophosphatase (VHP1)
Identifier: 24.1.4.1
Parent bin: Solute transport > primary active transport > VHP PPase family
